Organism: Leersia perrieri
Source: PlantRegMap
Method: promoter scan with the factor's binding motif, no further support

Genes with the motif in their promoter (317):
EPlLPEG00000000246, EPlLPEG00000000322, EPlLPEG00000000729, EPlLPEG00000000997, EPlLPEG00000001111, EPlLPEG00000001329, EPlLPEG00000001332, EPlLPEG00000001508, EPlLPEG00000001878, EPlLPEG00000001965, EPlLPEG00000001980, LPERR01G01340, LPERR01G01350, LPERR01G01800, LPERR01G07320, LPERR01G07460, LPERR01G08000, LPERR01G08290, LPERR01G08560, LPERR01G09560, LPERR01G11310, LPERR01G11470, LPERR01G13290, LPERR01G13420, LPERR01G15090,
LPERR01G18110, LPERR01G18240, LPERR01G18820, LPERR01G19820, LPERR01G20360, LPERR01G23940, LPERR01G24140, LPERR01G24460, LPERR01G24620, LPERR01G26000, LPERR01G27140, LPERR01G27470, LPERR01G27760, LPERR01G27790, LPERR01G29690, LPERR01G32210, LPERR01G33080, LPERR01G34190, LPERR01G35270, LPERR01G35280, LPERR01G35650, LPERR01G36020, LPERR01G39040, LPERR01G39230, LPERR01G39240,
LPERR02G01040, LPERR02G01390, LPERR02G01430, LPERR02G02700, LPERR02G02770, LPERR02G02870, LPERR02G03980, LPERR02G05670, LPERR02G06240, LPERR02G06360, LPERR02G06980, LPERR02G07150, LPERR02G08090, LPERR02G08950, LPERR02G09450, LPERR02G09560, LPERR02G09580, LPERR02G09790, LPERR02G09990, LPERR02G10660, LPERR02G12880, LPERR02G13490, LPERR02G13980, LPERR02G14190, LPERR02G15650,
LPERR02G15660, LPERR02G15830, LPERR02G16850, LPERR02G17740, LPERR02G18760, LPERR02G19120, LPERR02G19330, LPERR02G19410, LPERR02G19670, LPERR02G19900, LPERR02G20810, LPERR02G21220, LPERR02G21450, LPERR02G23740, LPERR02G24330, LPERR02G26330, LPERR02G27980, LPERR02G28440, LPERR02G29120, LPERR02G29130, LPERR02G29360, LPERR02G29460, LPERR02G30050, LPERR02G30800, LPERR03G01080,
LPERR03G02910, LPERR03G03800, LPERR03G04580, LPERR03G04940, LPERR03G05400, LPERR03G05800, LPERR03G08280, LPERR03G11550, LPERR03G13110, LPERR03G14990, LPERR03G15590, LPERR03G15950, LPERR03G16580, LPERR03G17270, LPERR03G17970, LPERR03G21030, LPERR03G22110, LPERR03G22550, LPERR03G23570, LPERR03G25590, LPERR03G26210, LPERR03G26290, LPERR03G27970, LPERR03G28330, LPERR03G28580,
LPERR03G28690, LPERR03G29050, LPERR03G29900, LPERR03G32130, LPERR03G32200, LPERR03G32560, LPERR03G33180, LPERR04G00670, LPERR04G03200, LPERR04G04570, LPERR04G04960, LPERR04G05000, LPERR04G05060, LPERR04G05130, LPERR04G06480, LPERR04G06990, LPERR04G08190, LPERR04G09230, LPERR04G09800, LPERR04G10270, LPERR04G10280, LPERR04G11160, LPERR04G11330, LPERR04G15120, LPERR04G15140,
LPERR04G19350, LPERR04G20170, LPERR04G24530, LPERR05G00770, LPERR05G00980, LPERR05G01020, LPERR05G01980, LPERR05G02390, LPERR05G03900, LPERR05G04300, LPERR05G05350, LPERR05G05840, LPERR05G07170, LPERR05G07240, LPERR05G08580, LPERR05G08860, LPERR05G10840, LPERR05G12570, LPERR05G15950, LPERR05G16290, LPERR05G16630, LPERR05G18610, LPERR05G18800, LPERR05G18960, LPERR05G19700,
LPERR05G20620, LPERR05G22050, LPERR05G22400, LPERR06G01380, LPERR06G01540, LPERR06G01890, LPERR06G02840, LPERR06G03670, LPERR06G04470, LPERR06G04670, LPERR06G07260, LPERR06G09100, LPERR06G11170, LPERR06G11180, LPERR06G11380, LPERR06G12590, LPERR06G12750, LPERR06G13440, LPERR06G13900, LPERR06G14060, LPERR06G16500, LPERR06G17600, LPERR06G18820, LPERR06G18940, LPERR06G19210,
LPERR06G19730, LPERR06G20160, LPERR06G23780, LPERR07G02760, LPERR07G03640, LPERR07G03980, LPERR07G04150, LPERR07G04240, LPERR07G04540, LPERR07G04590, LPERR07G05670, LPERR07G09040, LPERR07G09480, LPERR07G10180, LPERR07G10790, LPERR07G11510, LPERR07G11530, LPERR07G12120, LPERR07G13080, LPERR07G13240, LPERR07G15550, LPERR07G15640, LPERR07G16770, LPERR07G18020, LPERR07G18700,
LPERR07G18940, LPERR07G19320, LPERR07G20260, LPERR07G20880, LPERR07G21960, LPERR07G22060, LPERR07G24220, LPERR08G04160, LPERR08G04950, LPERR08G05590, LPERR08G07800, LPERR08G07960, LPERR08G08760, LPERR08G09070, LPERR08G09520, LPERR08G10040, LPERR08G11040, LPERR08G11360, LPERR08G12060, LPERR08G13990, LPERR08G15110, LPERR08G15270, LPERR08G16190, LPERR08G16850, LPERR08G17560,
LPERR08G18940, LPERR08G20180, LPERR09G00540, LPERR09G00790, LPERR09G01400, LPERR09G02310, LPERR09G02410, LPERR09G03690, LPERR09G05080, LPERR09G05190, LPERR09G05240, LPERR09G05900, LPERR09G06450, LPERR09G06670, LPERR09G08150, LPERR09G08500, LPERR09G08610, LPERR09G09000, LPERR09G09010, LPERR09G11360, LPERR09G11600, LPERR09G12470, LPERR09G12660, LPERR09G13200, LPERR09G13270,
LPERR09G13410, LPERR09G13690, LPERR09G16290, LPERR09G16380, LPERR10G00040, LPERR10G00410, LPERR10G01010, LPERR10G01390, LPERR10G07100, LPERR10G07750, LPERR10G07770, LPERR10G09130, LPERR10G09680, LPERR10G12180, LPERR10G12800, LPERR10G12900, LPERR10G13030, LPERR10G14640, LPERR11G00740, LPERR11G03550, LPERR11G05800, LPERR11G06220, LPERR11G08820, LPERR11G12710, LPERR11G13000,
LPERR11G13490, LPERR11G16890, LPERR11G17450, LPERR12G00810, LPERR12G00820, LPERR12G02350, LPERR12G03120, LPERR12G03150, LPERR12G03200, LPERR12G09940, LPERR12G10150, LPERR12G10350, LPERR12G10470, LPERR12G12410, LPERR12G13270, LPERR12G16920, MED11

Regulon: LPERR03G27440 targets
